LPS lipid A biosynthesis in Halovulum marinum

Class: Bacterial outer membrane biogenesis. Proteins placed by automatic annotation (unreviewed entries).

Member: glucosamine-1-phosphate N-acetyltransferase (EC 2.3.1.157); UDP-N-acetylglucosamine diphosphorylase (EC 2.7.7.23). Genes: glmU (GE300_05830, A0A6L5YXU4)
  alpha-D-glucosamine 1-phosphate + acetyl-CoA = N-acetyl-alpha-D-glucosamine 1-phosphate + CoA + H(+) [RHEA:13725]
  N-acetyl-alpha-D-glucosamine 1-phosphate + UTP + H(+) = UDP-N-acetyl-alpha-D-glucosamine + diphosphate [RHEA:13509]
Member: UDP-3-O-(3-hydroxymyristoyl)glucosamine N-acyltransferase (EC 2.3.1.191). Genes: lpxD (GE300_10435, A0A6L5Z0G0)
  a UDP-3-O-[(3R)-3-hydroxyacyl]-alpha-D-glucosamine + a (3R)-hydroxyacyl-[ACP] = a UDP-2-N,3-O-bis[(3R)-3-hydroxyacyl]-alpha-D-glucosamine + holo-[ACP] + H(+) [RHEA:53836]
Member: lipid-A-disaccharide synthase (EC 2.4.1.182). Genes: lpxB (GE300_09915, A0A6L5Z051)
  a lipid X + a UDP-2-N,3-O-bis[(3R)-3-hydroxyacyl]-alpha-D-glucosamine = a lipid A disaccharide + UDP + H(+) [RHEA:67828]
